Organism: Ovis aries

Ligands in cell-cell communication lists:
CCL19: listed by ConnectomeDB2025; inferred from the human pair; PMID 11342595, 9153236, 9507024
CCL21: listed by ConnectomeDB2025; inferred from the human pair; PMID 11970971, 22221265, 9507024, 9585422

Receptor: CCR7